Organism: Delftia acidovorans SPH-1. Proteins placed by automatic annotation (unreviewed entries).

Sub-pathway: 2-hydroxy-3-oxobutyl phosphate from D-ribulose 5-phosphate
Step 1 of 1: 3,4-dihydroxy-2-butanone-4-phosphate synthase (EC 4.1.99.12). Genes: ribB (Daci_2468, A9BVN9)
  D-ribulose 5-phosphate = (2S)-2-hydroxy-3-oxobutyl phosphate + formate + H(+) [RHEA:18457]

Sub-pathway: 5-amino-6-(D-ribitylamino)uracil from GTP
Step 2 of 4: diaminohydroxyphosphoribosylaminopyrimidine deaminase (EC 3.5.4.26); 5-amino-6-(5-phosphoribosylamino)uracil reductase (EC 1.1.1.193). Genes: Daci_5199 (A9BND3)
  2,5-diamino-6-hydroxy-4-(5-phosphoribosylamino)-pyrimidine + H2O + H(+) = 5-amino-6-(5-phospho-D-ribosylamino)uracil + NH4(+) [RHEA:21868]
  5-amino-6-(5-phospho-D-ribitylamino)uracil + NADP(+) = 5-amino-6-(5-phospho-D-ribosylamino)uracil + NADPH + H(+) [RHEA:17845]

Sub-pathway: riboflavin from 2-hydroxy-3-oxobutyl phosphate and 5-amino-6-(D-ribitylamino)uracil
Step 1 of 2: 6,7-dimethyl-8-ribityllumazine synthase (EC 2.5.1.78). Genes: ribH (Daci_2467, A9BVN8), ribH (Daci_2196, A9BYU1)
  (2S)-2-hydroxy-3-oxobutyl phosphate + 5-amino-6-(D-ribitylamino)uracil = 6,7-dimethyl-8-(1-D-ribityl)lumazine + phosphate + 2 H2O + H(+) [RHEA:26152]

Pathway: riboflavin biosynthesis (cofactor biosynthesis) in Delftia acidovorans SPH-1.
